Chromatin organisation > post-translational histone modification > histone lysine methylation > class-I histone methyltransferase activities
Lolium perenne, MapMan bin assignment (PLAZA 5.0)

Identifier: 12.3.3.2
Parent bin: Chromatin organisation > post-translational histone modification > histone lysine methylation
Child terms with annotated genes: Chromatin organisation > post-translational histone modification > histone lysine methylation > class-I histone methyltransferase activities > PRC2 histone methylation complex (27)

Chromatin organisation > post-translational histone modification > histone lysine methylation > class-I histone methyltransferase activities > PRC2 histone methylation complex (27):
- V3.Lp_chr5_0G4952
- V3.Lp_chr6_0G14962
- V3.Lp_chr7_0.1G10894
- V3.Lp_chr3_0G23818
- V3.Lp_chr1_0G1890
- V3.Lp_chr2_0G11876
- V3.Lp_chr3_0G22316
- V3.Lp_chr6_0G14010
- V3.Lp_chr3_0G12016
- V3.Lp_chr3_0G12626
- V3.Lp_chr4_0G8076
- V3.Lp_chr4_0G21878
- V3.Lp_chr6_0G3182
- V3.Lp_chr3_0G16068
- V3.Lp_chr2_0G20464
- V3.Lp_chr1_0G3400
- V3.Lp_chr3_0G8858
- V3.Lp_chr5_0G2246
- V3.Lp_chr4_0G9140
- V3.Lp_chr7_0.1G10906
- V3.Lp_chr7_0.1G7498
- V3.Lp_chr7_0.1G10896
- V3.Lp_chr3_0G12234
- V3.Lp_chr4_0G9172
- V3.Lp_chr1_0G4586
- V3.Lp_chr7_0.1G7306
- V3.Lp_chr5_0G9208
